MYCBP
Organism: Homo sapiens
Evidence: text mining, prediction, high-throughput screens or automatic expansion of pathway diagrams; not curated as such by hand
Identifier: Q99417
Protein name: c-Myc-binding protein

Text-mined or predicted regulation:
MYC (Myc proto-oncogene protein) induces transcription of MYCBP [ExTRI; PMID 15979100, 20562918]
E2F4 (Transcription factor E2F4) regulates transcription of MYCBP [PAZAR, DoRothEA confidence D; PMID 21247883]
Transcription factors without a cited paper, each regulates transcription of MYCBP: CEBPA [PAZAR, DoRothEA confidence D]; NRF1 [ENCODE-proximal]